Molybdopterin biosynthesis in Chitinophaga agri

Class: Cofactor biosynthesis. Proteins placed by automatic annotation (unreviewed entries).

Member: molybdopterin molybdotransferase (EC 2.10.1.1). Genes: GWR21_16800 (A0A6B9ZJD9)
  adenylyl-molybdopterin + molybdate = Mo-molybdopterin + AMP + H(+) [RHEA:35047]
Member: GTP 3',8-cyclase (EC 4.1.99.22). Genes: moaA (GWR21_02915, A0A6B9Z8L2)
  GTP + AH2 + S-adenosyl-L-methionine = (8S)-3',8-cyclo-7,8-dihydroguanosine 5'-triphosphate + 5'-deoxyadenosine + L-methionine + A + H(+) [RHEA:49576]
Member: cyclic pyranopterin monophosphate synthase (EC 4.6.1.17). Genes: moaC (GWR21_16805, A0A6B9ZGL0)
  (8S)-3',8-cyclo-7,8-dihydroguanosine 5'-triphosphate = cyclic pyranopterin phosphate + diphosphate [RHEA:49580]
